Chorismate biosynthesis in Spiribacter salinus M19-40

Class: Metabolic intermediate biosynthesis. Proteins placed by automatic annotation (unreviewed entries).

Sub-pathway: chorismate from D-erythrose 4-phosphate and phosphoenolpyruvate
Step 1 of 7: 3-deoxy-7-phosphoheptulonate synthase (EC 2.5.1.54). Genes: SPISAL_07085 (R4VH32)
  D-erythrose 4-phosphate + phosphoenolpyruvate + H2O = 7-phospho-2-dehydro-3-deoxy-D-arabino-heptonate + phosphate [RHEA:14717]
Step 2 of 7: 3-dehydroquinate synthase (EC 4.2.3.4). Genes: aroB (SPISAL_01370, R4VL76)
  7-phospho-2-dehydro-3-deoxy-D-arabino-heptonate = 3-dehydroquinate + phosphate [RHEA:21968]
Step 3 of 7: 3-dehydroquinate dehydratase (EC 4.2.1.10). Genes: aroQ (SPISAL_00610, R4VKT4)
  3-dehydroquinate = 3-dehydroshikimate + H2O [RHEA:21096]
Step 4 of 7: shikimate dehydrogenase (NADP(+)) (EC 1.1.1.25). Genes: aroE (SPISAL_01335, R4VDG4)
  shikimate + NADP(+) = 3-dehydroshikimate + NADPH + H(+) [RHEA:17737]
Step 5 of 7: shikimate kinase (EC 2.7.1.71). Genes: aroK (SPISAL_01375, R4V2Z0), aroK (SPISAL_02505, R4VE57)
  shikimate + ATP = 3-phosphoshikimate + ADP + H(+) [RHEA:13121]
Step 6 of 7: 3-phosphoshikimate 1-carboxyvinyltransferase (EC 2.5.1.19). Genes: aroA (SPISAL_03375, R4V4A6)
  3-phosphoshikimate + phosphoenolpyruvate = 5-O-(1-carboxyvinyl)-3-phosphoshikimate + phosphate [RHEA:21256]
Step 7 of 7: chorismate synthase (EC 4.2.3.5). Genes: aroC (SPISAL_06495, R4VPG3)
  5-O-(1-carboxyvinyl)-3-phosphoshikimate = chorismate + phosphate [RHEA:21020]
